C4 acid pathway in Oryza meridionalis

Class: Photosynthesis. Proteins placed by automatic annotation (unreviewed entries).

Member: glycine transaminase (EC 2.6.1.4); alanine--glyoxylate transaminase (EC 2.6.1.44). Genes: OMERI07G00150 (A0A0E0E6U5)
  glycine + 2-oxoglutarate = glyoxylate + L-glutamate [RHEA:14089]
  glyoxylate + L-alanine = glycine + pyruvate [RHEA:24248]
Member: alanine transaminase (EC 2.6.1.2). Genes: OMERI07G18650 (A0A0E0EEE0)
  L-alanine + 2-oxoglutarate = pyruvate + L-glutamate [RHEA:19453]
Other members. Genes: OMERI09G08850 (A0A0E0ESI1)
